Pathway: Aminoacyl-tRNA biosynthesis - Candidatus Bandiella euplotis
KEGG pathway bwf00970
Organism: Candidatus Bandiella euplotis (Prokaryotes > Bacteria > Alphaproteobacteria > Bandiella)
Derived from the reference map by orthology, which does not show that the pathway is active here.
Only part of this genome's gene assignments is listed here.
Class: Genetic Information Processing > Translation

Reactions
L-Tyrosine => L-Tyrosyl-tRNA(Tyr). ATP + L-Tyrosine + tRNA(Tyr) <=> AMP + Diphosphate + L-Tyrosyl-tRNA(Tyr) (R02918, EC 6.1.1.1). Catalysed by tyrosyl-tRNA synthetase: Bandiella_00117.
L-Alanine => L-Alanyl-tRNA. ATP + L-Alanine + tRNA(Ala) <=> AMP + Diphosphate + L-Alanyl-tRNA (R03038, EC 6.1.1.7). Catalysed by alanyl-tRNA synthetase: Bandiella_00287.
L-Arginine => L-Arginyl-tRNA(Arg). ATP + L-Arginine + tRNA(Arg) <=> AMP + Diphosphate + L-Arginyl-tRNA(Arg) (R03646, EC 6.1.1.19). Catalysed by arginyl-tRNA synthetase: Bandiella_00392.
L-Asparaginyl-tRNA(Asn) => L-Aspartyl-tRNA(Asn). L-Asparaginyl-tRNA(Asn) + L-Glutamate + Orthophosphate + ADP <=> L-Aspartyl-tRNA(Asn) + L-Glutamine + ATP + H2O (R04212, EC 6.3.5.6). Catalysed by aspartyl-tRNA(Asn)/glutamyl-tRNA(Gln) amidotransferase subunit A: Bandiella_00785; aspartyl-tRNA(Asn)/glutamyl-tRNA(Gln) amidotransferase subunit B: Bandiella_00064; aspartyl-tRNA(Asn)/glutamyl-tRNA(Gln) amidotransferase subunit C: Bandiella_00725.
L-Cysteine => L-Cysteinyl-tRNA(Cys). ATP + L-Cysteine + tRNA(Cys) <=> AMP + Diphosphate + L-Cysteinyl-tRNA(Cys) (R03650, EC 6.1.1.16). Catalysed by cysteinyl-tRNA synthetase: Bandiella_00742.
Glutaminyl-tRNA => L-Glutamyl-tRNA(Gln). Glutaminyl-tRNA + L-Glutamate + Orthophosphate + ADP <=> L-Glutamyl-tRNA(Gln) + L-Glutamine + ATP + H2O (R03905, EC 6.3.5.7). Catalysed by aspartyl-tRNA(Asn)/glutamyl-tRNA(Gln) amidotransferase subunit A: Bandiella_00785; aspartyl-tRNA(Asn)/glutamyl-tRNA(Gln) amidotransferase subunit B: Bandiella_00064; aspartyl-tRNA(Asn)/glutamyl-tRNA(Gln) amidotransferase subunit C: Bandiella_00725.
Glycine => Glycyl-tRNA(Gly). ATP + Glycine + tRNA(Gly) <=> AMP + Diphosphate + Glycyl-tRNA(Gly) (R03654, EC 6.1.1.14). Catalysed by glycyl-tRNA synthetase alpha chain: Bandiella_00069; glycyl-tRNA synthetase beta chain: Bandiella_00964.
L-Histidine => L-Histidyl-tRNA(His). ATP + L-Histidine + tRNA(His) <=> AMP + Diphosphate + L-Histidyl-tRNA(His) (R03655, EC 6.1.1.21). Catalysed by histidyl-tRNA synthetase: Bandiella_00799.
L-Isoleucine => L-Isoleucyl-tRNA(Ile). ATP + L-Isoleucine + tRNA(Ile) <=> AMP + Diphosphate + L-Isoleucyl-tRNA(Ile) (R03656, EC 6.1.1.5). Catalysed by isoleucyl-tRNA synthetase: Bandiella_01361.
L-Leucine => L-Leucyl-tRNA. ATP + L-Leucine + tRNA(Leu) <=> AMP + Diphosphate + L-Leucyl-tRNA (R03657, EC 6.1.1.4). Catalysed by leucyl-tRNA synthetase: Bandiella_00919.
L-Lysine => L-Lysyl-tRNA. ATP + L-Lysine + tRNA(Lys) <=> AMP + Diphosphate + L-Lysyl-tRNA (R03658, EC 6.1.1.6). Catalysed by lysyl-tRNA synthetase, class I: Bandiella_01452.
L-Methionine => L-Methionyl-tRNA. ATP + L-Methionine + tRNA(Met) <=> AMP + Diphosphate + L-Methionyl-tRNA (R03659, EC 6.1.1.10). Catalysed by methionyl-tRNA synthetase: Bandiella_01114.
L-Methionyl-tRNA + 10-Formyltetrahydrofolate <=> Tetrahydrofolate + N-Formylmethionyl-tRNA (R03940, EC 2.1.2.9). Catalysed by methionyl-tRNA formyltransferase: Bandiella_01369.
L-Phenylalanine => L-Phenylalanyl-tRNA(Phe). ATP + L-Phenylalanine + tRNA(Phe) <=> AMP + Diphosphate + L-Phenylalanyl-tRNA(Phe) (R03660, EC 6.1.1.20). Catalysed by phenylalanyl-tRNA synthetase alpha chain: Bandiella_01013; phenylalanyl-tRNA synthetase beta chain: Bandiella_01026.
L-Proline => L-Prolyl-tRNA(Pro). ATP + L-Proline + tRNA(Pro) <=> AMP + Diphosphate + L-Prolyl-tRNA(Pro) (R03661, EC 6.1.1.15). Catalysed by prolyl-tRNA synthetase: Bandiella_00081.
L-Serine => L-Seryl-tRNA(Ser). ATP + L-Serine + tRNA(Ser) <=> AMP + Diphosphate + L-Seryl-tRNA(Ser) (R03662, EC 6.1.1.11). Catalysed by seryl-tRNA synthetase: Bandiella_00570.
L-Threonine => L-Threonyl-tRNA(Thr). ATP + L-Threonine + tRNA(Thr) <=> AMP + Diphosphate + L-Threonyl-tRNA(Thr) (R03663, EC 6.1.1.3). Catalysed by threonyl-tRNA synthetase: Bandiella_00678.
L-Tryptophan => L-Tryptophanyl-tRNA(Trp). ATP + L-Tryptophan + tRNA(Trp) <=> AMP + Diphosphate + L-Tryptophanyl-tRNA(Trp) (R03664, EC 6.1.1.2). Catalysed by tryptophanyl-tRNA synthetase: Bandiella_00465.
L-Valine => L-Valyl-tRNA(Val). ATP + L-Valine + tRNA(Val) <=> AMP + Diphosphate + L-Valyl-tRNA(Val) (R03665, EC 6.1.1.9). Catalysed by valyl-tRNA synthetase: Bandiella_00325.
L-Aspartate => L-Aspartyl-tRNA(Asp). tRNA(Asp) + L-Aspartate + ATP <=> L-Aspartyl-tRNA(Asp) + Diphosphate + AMP (R05577, EC 6.1.1.12). Catalysed by aspartyl-tRNA synthetase: Bandiella_00673.
L-Glutamate => L-Glutamyl-tRNA(Glu). tRNA(Glu) + L-Glutamate + ATP <=> L-Glutamyl-tRNA(Glu) + Diphosphate + AMP (R05578, EC 6.1.1.17). Catalysed by glutamyl-tRNA synthetase: Bandiella_01146, Bandiella_01302.
L-Serine => L-Seryl-tRNA(Sec). ATP + L-Serine + tRNA(Sec) <=> AMP + Diphosphate + L-Seryl-tRNA(Sec) (R08218, EC 6.1.1.11). Catalysed by seryl-tRNA synthetase: Bandiella_00570.

Other genes on the map
Bandiella_00079: tRNA-Gln [K14223]
